Organism: Dioscorea dumetorum
Source: MapMan bin assignment (PLAZA 5.0)

Genes assigned to this bin (4):
DDU500G0137, DDU775G0120, DDU775G0205, DDU830G0005

MapMan bin: Cell cycle organisation > cell cycle control > regulation > transcription factor (DEL)
Identifier: 13.1.2.3
Parent bin: Cell cycle organisation > cell cycle control > regulation
